A KEGG organism pathway
Organism: Ficedula albicollis (collared flycatcher) (Eukaryotes > Animals > Birds > Passeriformes)
Derived from the reference map by orthology, which does not show that the pathway is active here.

Reactions
(Glc)3 (GlcNAc)2 (Man)9 (PP-Dol)1 + Protein asparagine => Dolichyl diphosphate + (Glc)3 (GlcNAc)2 (Man)9 (Asn)1. Protein asparagine + G00008 <=> Dolichyl diphosphate + G00009 (R05976, EC 2.4.99.18). Catalysed by dolichyl-diphosphooligosaccharide---protein glycosyltransferase subunit 4: OST4 (107604360); dolichyl-diphosphooligosaccharide---protein glycosyltransferase: STT3B (101810403), STT3A (101815558); dolichyl-diphosphooligosaccharide---protein glycosyltransferase subunit 1 (ribophorin I): RPN1 (101812772); dolichyl-diphosphooligosaccharide---protein glycosyltransferase subunit 2 (ribophorin II): RPN2 (101806133); dolichyl-diphosphooligosaccharide---protein glycosyltransferase subunit DDOST/WBP1: DDOST (101818871); dolichyl-diphosphooligosaccharide---protein glycosyltransferase subunit MAGT1/TUSC3: TUSC3 (101805726), MAGT1 (101812102); oligosaccharyltransferase complex subunit OSTC: OSTC (101820671); transmembrane protein 258: TMEM258 (101810606), 101810802; dolichyl-diphosphooligosaccharide--protein glycosyltransferase subunit KCP2: KRTCAP2 (101808946).
(GlcNAc)2 (Man)9 (Asn)1 => (GlcNAc)2 (Man)8 (Asn)1. H2O + G00011 <=> D-Mannose + G10694 (R06722, EC 3.2.1.209). Catalysed by endoplasmic reticulum Man9GlcNAc2 1,2-alpha-mannosidase: MAN1B1 (101816081).
(GlcNAc)2 (Man)8 (Asn)1 => (GlcNAc)2 (Man)5 (Asn)1. G10694 + 3 H2O <=> G00012 + 3 D-Mannose (R12479, EC 3.2.1.113). Catalysed by mannosyl-oligosaccharide alpha-1,2-mannosidase: MAN1A1 (101814086), MAN1A2 (101817258), MAN1C1 (101820958).
(GlcNAc)2 (Man)5 (Asn)1 => (GlcNAc)3 (Man)5 (Asn)1. UDP-N-acetyl-D-glucosamine + G00012 <=> UDP + G00013 (R05983, EC 2.4.1.101). Catalysed by alpha-1,3-mannosyl-glycoprotein beta-1,2-N-acetylglucosaminyltransferase: MGAT1 (101815447).
(GlcNAc)3 (Man)5 (Asn)1 => (GlcNAc)3 (Man)3 (Asn)1. G00013 + 2 H2O <=> G00014 + 2 alpha-D-Mannose (R05984, EC 3.2.1.114). Catalysed by alpha-mannosidase II: MAN2A2 (101806895), MAN2A1 (101819402).
(GlcNAc)3 (Man)3 (Asn)1 => (GlcNAc)4 (Man)3 (Asn)1. UDP-N-acetyl-D-glucosamine + G00014 <=> UDP + G00015 (R05985, EC 2.4.1.143). Catalysed by alpha-1,6-mannosyl-glycoprotein beta-1,2-N-acetylglucosaminyltransferase: MGAT2 (101807768).
(GlcNAc)4 (Man)3 (Asn)1 => Core fucose. GDP-L-fucose + G00015 <=> GDP + Core fucose (R05988, EC 2.4.1.68). Catalysed by glycoprotein 6-alpha-L-fucosyltransferase: FUT8 (101808667).
Core fucose => (Gal)2 (GlcNAc)4 (LFuc)1 (Man)3 (Asn)1. 2 UDP-D-galactose + Core fucose <=> 2 UDP + G00017 (R05989, EC 2.4.1.38). Catalysed by beta-1,4-galactosyltransferase 1: B4GALT1 (101807052); beta-1,4-galactosyltransferase 2: B4GALT2 (101805871); beta-1,4-galactosyltransferase 3: 101809643.
(GlcNAc)3 (Man)3 (Asn)1 => (GlcNAc)3 (LFuc)1 (Man)3 (Asn)1. GDP-L-fucose + G00014 <=> GDP + G10770 (R09319, EC 2.4.1.68). Catalysed by glycoprotein 6-alpha-L-fucosyltransferase: FUT8.
(Gal)1 (GlcNAc)3 (LFuc)1 (Man)3 (Asn)1 => (Gal)1 (GlcNAc)2 (LFuc)1 (Man)3 (Asn)1. G13057 + H2O <=> N-Acetyl-D-glucosamine + G13058 (R09323, EC 3.2.1.52). Catalysed by hexosaminidase: HEXD (101808686), 101819307.
UDP-N-acetyl-D-glucosamine + N-Acetyl-D-glucosaminyldiphosphodolichol <=> UDP + N,N'-Chitobiosyldiphosphodolichol (R05970, EC 2.4.1.141). Catalysed by beta-1,4-N-acetylglucosaminyltransferase: ALG13 (101806675); beta-1,4-N-acetylglucosaminyltransferase: ALG14 (101812517).
GDP-D-mannose + N,N'-Chitobiosyldiphosphodolichol <=> GDP + G00003 (R05972, EC 2.4.1.142). Catalysed by beta-1,4-mannosyltransferase: ALG1 (101813767).
GDP-D-mannose + G00003 <=> GDP + G00004 (R05973, EC 2.4.1.132). Catalysed by alpha-1,3/alpha-1,6-mannosyltransferase: ALG2 (101820728).
UDP-N-acetyl-D-glucosamine + G00015 <=> UDP + G00020 (R05987, EC 2.4.1.145). Catalysed by alpha-1,3-mannosylglycoprotein beta-1,4-N-acetylglucosaminyltransferase A/B: MGAT4A (101806014), MGAT4D (101807568), MGAT4B (101820554).
G00005 + GDP-D-mannose <=> G10526 + GDP (R06127, EC 2.4.1.131). Catalysed by alpha-1,2-mannosyltransferase: ALG11 (101818493).
G10526 + GDP-D-mannose <=> G00006 + GDP (R06128, EC 2.4.1.131). Catalysed by alpha-1,2-mannosyltransferase: ALG11.
GDP-D-mannose + G00004 <=> GDP + G00005 (R06238, EC 2.4.1.257). Catalysed by alpha-1,3/alpha-1,6-mannosyltransferase: ALG2.
Dolichyl phosphate D-mannose + G00006 <=> Dolichyl phosphate + G10595 (R06258, EC 2.4.1.258). Catalysed by alpha-1,3-mannosyltransferase: ALG3 (101819823).
Dolichyl phosphate D-mannose + G10596 <=> Dolichyl phosphate + G10597 (R06260, EC 2.4.1.260). Catalysed by alpha-1,6-mannosyltransferase: ALG12 (101811748).
Dolichyl phosphate D-mannose + G10597 <=> Dolichyl phosphate + G00007 (R06261, EC 2.4.1.261). Catalysed by alpha-1,2-mannosyltransferase: ALG9 (101816673).

Interactions and regulation (reference wiring, genes placed by orthology)
MAN1B1 is linked to MAN1A1/MAN1A2/MAN1C1 (relation type not given).
MAN1A1/MAN1A2/MAN1C1 is linked to MGAT1 (relation type not given).
MGAT1 is linked to MAN2A2/MAN2A1 (relation type not given).
MAN2A2/MAN2A1 is linked to MGAT2 (relation type not given).

Other genes on the map
HEXA (101815144): hexosaminidase subunit alpha [K12373; EC 3.2.1.52]
HEXB (101815628): hexosaminidase subunit beta [K12373; EC 3.2.1.52]
MGAT4C (101809036): MGAT4 family member C [K13748; EC 2.4.1.201, 2.4.1.145]
101815032: alpha-1,3-mannosyl-glycoprotein 4-beta-N-acetylglucosaminyltransferase C-like [K13748; EC 2.4.1.201, 2.4.1.145]
ST3GAL3 (101807588): ST3 beta-galactoside alpha-2,3-sialyltransferase 3 [K00781; EC 2.4.3.6]
B4GALNT3 (101814333): beta-1,4-N-acetyl-galactosaminyltransferase 3 [K09656; EC 2.4.1.244]
B4GALNT4 (101806677): beta-1,4-N-acetyl-galactosaminyltransferase 4 [K09657; EC 2.4.1.244]
101819471: carbohydrate sulfotransferase 8-like [K09672; EC 2.8.2.-]
CHST8 (101820158): carbohydrate sulfotransferase 8 [K09672; EC 2.8.2.-]
CHST9 (101812688): carbohydrate sulfotransferase 9 [K09673; EC 2.8.2.-]
101818053: carbohydrate sulfotransferase 9-like [K09673; EC 2.8.2.-]

The pathway described above: Various types of N-glycan biosynthesis - Ficedula albicollis (collared flycatcher)
KEGG pathway fab00513
Class: Metabolism > Glycan biosynthesis and metabolism
